FAD biosynthesis in Listeria grandensis FSL F6-0971

Class: Cofactor biosynthesis. Proteins placed by automatic annotation (unreviewed entries).

Sub-pathway: FAD from FMN
Step 1 of 1: FAD synthase (EC 2.7.7.2). Genes: PGRAN_06584 (W7BTU8)
  FMN + ATP + H(+) = FAD + diphosphate [RHEA:17237]
Step 1 of 1: FAD synthase (EC 2.7.7.2); riboflavin kinase (EC 2.7.1.26). Genes: PGRAN_03220 (W7BJB5)
  FMN + ATP + H(+) = FAD + diphosphate [RHEA:17237]
  riboflavin + ATP = FMN + ADP + H(+) [RHEA:14357]
